A KEGG organism pathway
Organism: Candidatus Borrelia mahuryensis (Prokaryotes > Bacteria > Spirochaetota > Borrelia)
Derived from the reference map by orthology, which does not show that the pathway is active here.
Only part of this genome's gene assignments is listed here.

Genes
secA (F0310_00720): preprotein translocase subunit SecA [K03070; EC 7.4.2.8]
secE (F0310_01910): preprotein translocase subunit SecE [K03073]
secF (F0310_03235): preprotein translocase subunit SecF [K03074]
secG (F0310_00255): preprotein translocase subunit SecG [K03075]
secY (F0310_02460): preprotein translocase subunit SecY [K03076]
ffh (F0310_03435): signal recognition particle subunit SRP54 [K03106; EC 3.6.5.4]
ftsY (F0310_00365): fused signal recognition particle receptor [K03110]
yajC (F0310_03225): preprotein translocase subunit YajC [K03210]

Name of this pathway: Bacterial secretion system - Candidatus Borrelia mahuryensis
KEGG pathway borr03070
Class: Environmental Information Processing > Membrane transport

Gram-negative bacteria secrete a wide range of proteins whose functions include biogenesis of organelles, such as pilli and flagella, nutrient acquisition, virulence, and efflux of drugs and other toxins. Six distinct secretion systems have been shown to mediate protein export through the inner and outer membranes of Gram-negative bacteria. These pathways are highly conserved throughout the Gram-negative bacterial species. In Gram-positive bacteria, secreted proteins are commonly translocated across the single membrane by the Sec pathway or the two-arginine (Tat) pathway.
